L-isoleucine biosynthesis in Corynebacterium crudilactis

Class: Amino-acid biosynthesis. Proteins placed by automatic annotation (unreviewed entries).

Sub-pathway: 2-oxobutanoate from L-threonine
Step 1 of 1: threonine ammonia-lyase (EC 4.3.1.19). Genes: ilvA (ccrud_09300, A0A172QUJ3)
  L-threonine = 2-oxobutanoate + NH4(+) [RHEA:22108]

Sub-pathway: L-isoleucine from 2-oxobutanoate
Step 1 of 4: acetolactate synthase (EC 2.2.1.6). Genes: ccrud_00845 (A0A172QQG7), ccrud_06105 (A0A172QSY3), ccrud_06110 (A0A172QT54)
  2 pyruvate + H(+) = (2S)-2-acetolactate + CO2 [RHEA:25249]
Step 2 of 4: ketol-acid reductoisomerase (NADP(+)) (EC 1.1.1.86); ketol-acid reductoisomerase [NAD(P)(+)] (EC 1.1.1.383). Genes: ilvC (ccrud_06115, A0A172QSZ8)
  (2R)-2,3-dihydroxy-3-methylbutanoate + NADP(+) = (2S)-2-acetolactate + NADPH + H(+) [RHEA:22068]
  (2R,3R)-2,3-dihydroxy-3-methylpentanoate + NADP(+) = (S)-2-ethyl-2-hydroxy-3-oxobutanoate + NADPH + H(+) [RHEA:13493]
Step 3 of 4: dihydroxy-acid dehydratase (EC 4.2.1.9). Genes: ilvD (ccrud_06090, A0A172QT17)
  (2R,3R)-2,3-dihydroxy-3-methylpentanoate = (S)-3-methyl-2-oxopentanoate + H2O [RHEA:27694]
  (2R)-2,3-dihydroxy-3-methylbutanoate = 3-methyl-2-oxobutanoate + H2O [RHEA:24809]
Step 4 of 4: branched-chain-amino-acid transaminase (EC 2.6.1.42). Genes: ccrud_09700 (A0A172QUR5)
  L-isoleucine + 2-oxoglutarate = (S)-3-methyl-2-oxopentanoate + L-glutamate [RHEA:24801]
  L-valine + 2-oxoglutarate = 3-methyl-2-oxobutanoate + L-glutamate [RHEA:24813]
  L-leucine + 2-oxoglutarate = 4-methyl-2-oxopentanoate + L-glutamate [RHEA:18321]
